A KEGG organism pathway
Organism: Coenobita brevimanus (land hermit crab)
Projected from a reference pathway through KEGG orthologs, so not all of it need apply to this organism.
Only part of this genome's gene assignments is listed here.

Reactions:
- UDP-glucose => UDP-glucuronate. UDP-glucose + H2O + 2 NAD+ <=> UDP-glucuronate + 2 NADH + 2 H+ (R00286, EC 1.1.1.22). Catalysed by UDPglucose 6-dehydrogenase: sgl (145408059).
- D-Glucuronolactone <=> D-Glucarate. D-Glucuronolactone + NAD+ + 2 H2O <=> D-Glucarate + NADH + H+ (R02957, EC 1.2.1.3). Catalysed by aldehyde dehydrogenase family 9 member A1: 145398966.

This pathway is Ascorbate and aldarate metabolism - Coenobita brevimanus (land hermit crab).
KEGG pathway cbrm00053
Class: Metabolism > Carbohydrate metabolism
